Organism: Listeria cornellensis FSL F6-0969. Proteins placed by automatic annotation (unreviewed entries).

Sub-pathway: UMP from uracil
Step 1 of 1: uracil phosphoribosyltransferase (EC 2.4.2.9). Genes: upp (PCORN_00710, W7C5X0)
  UMP + diphosphate = 5-phospho-alpha-D-ribose 1-diphosphate + uracil [RHEA:13017]

Sub-pathway: UMP from uridine
Step 1 of 1: uridine/cytidine kinase (EC 2.7.1.48). Genes: udk (PCORN_09157, W7BUA8)
  uridine + ATP = UMP + ADP + H(+) [RHEA:16825]
  cytidine + ATP = CMP + ADP + H(+) [RHEA:24674]

Pathway: UMP biosynthesis via salvage pathway (pyrimidine metabolism) in Listeria cornellensis FSL F6-0969.
